UMP biosynthesis via de novo pathway in Paenirhodobacter ferrireducens

Class: Pyrimidine metabolism. Proteins placed by automatic annotation (unreviewed entries).

Sub-pathway: (S)-dihydroorotate from bicarbonate
Step 1 of 3: carbamoyl-phosphate synthase (glutamine-hydrolyzing) (EC 6.3.5.5); glutaminase (EC 3.5.1.2). Genes: carA (EOW65_03280, A0A443LRT5)
  hydrogencarbonate + L-glutamine + 2 ATP + H2O = carbamoyl phosphate + L-glutamate + 2 ADP + phosphate + 2 H(+) [RHEA:18633]
  L-glutamine + H2O = L-glutamate + NH4(+) [RHEA:15889]
Step 1 of 3: carbamoyl-phosphate synthase (glutamine-hydrolyzing) (EC 6.3.5.5); carbamoyl-phosphate synthase (ammonia) (EC 6.3.4.16). Genes: carB (EOW65_14355, A0A443LAY4)
  hydrogencarbonate + L-glutamine + 2 ATP + H2O = carbamoyl phosphate + L-glutamate + 2 ADP + phosphate + 2 H(+) [RHEA:18633]
  hydrogencarbonate + NH4(+) + 2 ATP = carbamoyl phosphate + 2 ADP + phosphate + 2 H(+) [RHEA:18029]
Step 2 of 3: aspartate carbamoyltransferase (EC 2.1.3.2). Genes: pyrB (EOW65_04185, A0A443LQC5)
  carbamoyl phosphate + L-aspartate = N-carbamoyl-L-aspartate + phosphate + H(+) [RHEA:20013]
Step 3 of 3: dihydroorotase (EC 3.5.2.3). Genes: pyrC (EOW65_01100, A0A443LV82)
  (S)-dihydroorotate + H2O = N-carbamoyl-L-aspartate + H(+) [RHEA:24296]

Sub-pathway: orotate from (S)-dihydroorotate (quinone route)
Step 1 of 1: dihydroorotate dehydrogenase (quinone) (EC 1.3.5.2). Genes: EOW65_08770 (A0A443LJK4)
  (S)-dihydroorotate + a quinone = orotate + a quinol [RHEA:30187]

Sub-pathway: UMP from orotate
Step 1 of 2: orotate phosphoribosyltransferase (EC 2.4.2.10). Genes: pyrE (EOW65_01095, A0A443LV86)
  orotidine 5'-phosphate + diphosphate = orotate + 5-phospho-alpha-D-ribose 1-diphosphate [RHEA:10380]
Step 2 of 2: orotidine-5'-phosphate decarboxylase (EC 4.1.1.23). Genes: pyrF (EOW65_12980, A0A443LCG3)
  orotidine 5'-phosphate + H(+) = UMP + CO2 [RHEA:11596]
